Organism: Rattus norvegicus (translated from human by orthology)
Evidence: text mining, prediction, high-throughput screens or automatic expansion of pathway diagrams; not curated as such by hand

Text-mined or predicted regulation:
1. Transcription factors without a cited paper, each regulates transcription of [this gene product]: A0A8I5ZMQ8, Egr1, Hnf4a, Tp53 [PAZAR, DoRothEA confidence D]

Target: Olr1092
Identifier: A0A8I6A788